Pathway: Butanoate metabolism - Corynebacterium poyangense
KEGG pathway cpoy00650
Organism: Corynebacterium poyangense (Prokaryotes > Bacteria > Actinomycetota > Corynebacterium)
Genes are placed on KEGG's reference pathway by orthology. The organism may not use every step.
Class: Metabolism > Carbohydrate metabolism

GABA (gamma-Aminobutyrate) shunt (module M00027, partly present):
Step 1: L-Glutamate => 4-Aminobutanoate. Reaction R00261. No gene is listed for this step.
Step 2: 4-Aminobutanoate <=> Succinate semialdehyde. 4-Aminobutanoate + 2-Oxoglutarate <=> Succinate semialdehyde + L-Glutamate (R01648, EC 2.6.1.19). Catalysed by 4-aminobutyrate aminotransferase / (S)-3-amino-2-methylpropionate transaminase / 5-aminovalerate transaminase: gabT (GP475_00460), gabT (GP475_00555), gabT (GP475_03275).
Step 3: Succinate semialdehyde => Succinate. Succinate semialdehyde + NAD+ + H2O <=> Succinate + NADH + H+ (R00713, EC 1.2.1.16). Catalysed by succinate-semialdehyde dehydrogenase / glutarate-semialdehyde dehydrogenase: GP475_10770, GP475_00455, GP475_00655, GP475_03745. Alternatively: Succinate semialdehyde + NADP+ + H2O <=> Succinate + NADPH + H+ (R00714, EC 1.2.1.16, 1.2.1.79). Catalysed by succinate-semialdehyde dehydrogenase / glutarate-semialdehyde dehydrogenase: GP475_10770, GP475_00455, GP475_00655, GP475_03745.

Further reactions:
  Acetyl-CoA <=> Acetoacetyl-CoA. 2 Acetyl-CoA <=> CoA + Acetoacetyl-CoA (R00238, EC 2.3.1.9). Catalysed by acetyl-CoA C-acetyltransferase: GP475_09250, GP475_00620.
  Acetoacetate <=> Acetoacetyl-CoA. Succinyl-CoA + Acetoacetate <=> Succinate + Acetoacetyl-CoA (R00410, EC 2.8.3.5). Catalysed by 3-oxoacid CoA-transferase subunit A: GP475_09240; 3-oxoacid CoA-transferase subunit B: GP475_09235.
  Succinate <=> Fumarate. Quinone + Succinate <=> Hydroquinone + Fumarate (R02164, EC 1.3.5.1). Catalysed by succinate dehydrogenase flavoprotein subunit: sdhA (GP475_01775); succinate dehydrogenase iron-sulfur subunit: GP475_01780; succinate dehydrogenase cytochrome b subunit: GP475_01770.
  Pyruvate => Acetyl-CoA. Acetyl-CoA + Formate <=> CoA + Pyruvate (R00212, EC 2.3.1.54). Catalysed by formate C-acetyltransferase: GP475_05755.
  Pyruvate => (S)-2-Acetolactate. (S)-2-Acetolactate + CO2 <=> 2 Pyruvate (R00226, EC 2.2.1.6). Catalysed by acetolactate synthase I/II/III large subunit: GP475_08550, GP475_11195, GP475_05150; acetolactate synthase I/III small subunit: ilvN (GP475_05155).
  Butanal => Butanoyl-CoA. Butanal + CoA + NAD+ <=> Butanoyl-CoA + NADH + H+ (R01172, EC 1.2.1.10). Catalysed by acetaldehyde dehydrogenase: GP475_02490.
  Crotonoyl-CoA <=> (S)-3-Hydroxybutanoyl-CoA. (S)-3-Hydroxybutanoyl-CoA <=> Crotonoyl-CoA + H2O (R03026, EC 4.2.1.17). Catalysed by enoyl-CoA hydratase: GP475_00610.
  (S)-3-Hydroxybutanoyl-CoA <=> Acetoacetyl-CoA. (S)-3-Hydroxybutanoyl-CoA + NADP+ <=> Acetoacetyl-CoA + NADPH + H+ (R01976, EC 1.1.1.157). Catalysed by 3-hydroxybutyryl-CoA dehydrogenase: GP475_12120.
  Succinyl-CoA <=> Succinate. Succinyl-CoA + Acetate <=> Acetyl-CoA + Succinate (R10343, EC 2.8.3.18). Catalysed by succinyl-CoA:acetate CoA-transferase: GP475_10125.
